A KEGG organism pathway
Organism: Pollutimonas thiosulfatoxidans (Prokaryotes > Bacteria > Betaproteobacteria > Pollutimonas)
Projected from a reference pathway through KEGG orthologs, so not all of it need apply to this organism.
Only part of this genome's gene assignments is listed here.

Reaction sequence 1 (genes listed for only part of it)
(1) 5-Phospho-alpha-D-ribose 1-diphosphate <=> 1-(5-Phospho-D-ribosyl)-ATP. Reaction R01071.
(2) 1-(5-Phospho-D-ribosyl)-ATP => Phosphoribosyl-AMP. 1-(5-Phospho-D-ribosyl)-ATP + H2O <=> Phosphoribosyl-AMP + Diphosphate (R04035, EC 3.6.1.31). Catalysed by phosphoribosyl-ATP pyrophosphohydrolase: CKA81_13705.
(3) Phosphoribosyl-AMP => 5-(5-Phospho-D-ribosylaminoformimino)-1-(5-phosphoribosyl)-imidazole-4-carboxamide. Phosphoribosyl-AMP + H2O <=> 5-(5-Phospho-D-ribosylaminoformimino)-1-(5-phosphoribosyl)-imidazole-4-carboxamide (R04037, EC 3.5.4.19). Catalysed by phosphoribosyl-AMP cyclohydrolase: CKA81_13700.
(4) 5-(5-Phospho-D-ribosylaminoformimino)-1-(5-phosphoribosyl)-imidazole-4-carboxamide <=> N-(5'-Phospho-D-1'-ribulosylformimino)-5-amino-1-(5''-phospho-D-ribosyl)-4-imidazolecarboxamide (R04640, EC 5.3.1.16). Catalysed by phosphoribosylformimino-5-aminoimidazole carboxamide ribotide isomerase: hisA (CKA81_13690).
(5) N-(5'-Phospho-D-1'-ribulosylformimino)-5-amino-1-(5''-phospho-D-ribosyl)-4-imidazolecarboxamide => D-erythro-1-(Imidazol-4-yl)glycerol 3-phosphate. N-(5'-Phospho-D-1'-ribulosylformimino)-5-amino-1-(5''-phospho-D-ribosyl)-4-imidazolecarboxamide + L-Glutamine <=> D-erythro-1-(Imidazol-4-yl)glycerol 3-phosphate + 1-(5'-Phosphoribosyl)-5-amino-4-imidazolecarboxamide + L-Glutamate (R04558, EC 4.3.2.10). Catalysed by imidazole glycerol-phosphate synthase subunit HisH: hisH (CKA81_13345), hisH (CKA81_13685).
(6) D-erythro-1-(Imidazol-4-yl)glycerol 3-phosphate => 3-(Imidazol-4-yl)-2-oxopropyl phosphate. Reaction R03457.
(7) 3-(Imidazol-4-yl)-2-oxopropyl phosphate <=> L-Histidinol phosphate. Reaction R03243.
(8) L-Histidinol phosphate => L-Histidinol. Reaction R03013.
(9) L-Histidinol => L-Histidinal. L-Histidinol + NAD+ <=> L-Histidinal + NADH + H+ (R03012, EC 1.1.1.23). Catalysed by histidinol dehydrogenase: hisD (CKA81_13675).
(10) L-Histidinal => L-Histidine. L-Histidinal + H2O + NAD+ <=> L-Histidine + NADH + H+ (R01163, EC 1.1.1.23). Catalysed by histidinol dehydrogenase: hisD.

Further reactions
* N-Formyl-L-glutamate => L-Glutamate. N-Formyl-L-glutamate + H2O <=> Formate + L-Glutamate (R00525, EC 3.5.1.68). Catalysed by N-formylglutamate deformylase: hutG (CKA81_12980).
* Imidazole-4-acetaldehyde => Imidazole-4-acetate. Imidazole-4-acetaldehyde + NAD+ + H2O <=> Imidazole-4-acetate + NADH + H+ (R04065, EC 1.2.1.3). Catalysed by aldehyde dehydrogenase (NAD+): CKA81_00975.

The pathway described above: Histidine metabolism - Pollutimonas thiosulfatoxidans
KEGG pathway pus00340
Class: Metabolism > Amino acid metabolism

Modules complete in this genome
* Histidine biosynthesis, PRPP => histidine (M00026)
